Pathway: Caprolactam degradation - Sphingomonas lacunae
KEGG pathway slan00930
Organism: Sphingomonas lacunae (Prokaryotes > Bacteria > Alphaproteobacteria > Sphingomonas)
Genes are placed on KEGG's reference pathway by orthology. The organism may not use every step.
Class: Metabolism > Xenobiotics biodegradation and metabolism

Reactions:
epsilon-Caprolactone => 6-Hydroxyhexanoic acid. epsilon-Caprolactone + H2O <=> 6-Hydroxyhexanoic acid (R03751, EC 3.1.1.17, 3.1.1.83). Catalysed by gluconolactonase: GV829_05720; epsilon-lactone hydrolase: GV829_05235.
Adipyl-CoA => 5-Carboxy-2-pentenoyl-CoA. Adipyl-CoA + FAD <=> 5-Carboxy-2-pentenoyl-CoA + FADH2 (R06943, EC 1.3.99.-). Catalysed by acyl-CoA dehydrogenase: GV829_02830.
5-Carboxy-2-pentenoyl-CoA => (3S)-3-Hydroxyadipyl-CoA. 5-Carboxy-2-pentenoyl-CoA + H2O <=> (3S)-3-Hydroxyadipyl-CoA (R06942, EC 4.2.1.17). Catalysed by enoyl-CoA hydratase: GV829_01420.
Cyclohexyl isocyanide => N-Cyclohexylformamide. N-Cyclohexylformamide <=> Cyclohexyl isocyanide + H2O (R05771, EC 4.2.1.103). Catalysed by cyclohexyl-isocyanide hydratase: GV829_01210.
